A KEGG organism pathway
Organism: Streptomyces mobaraensis (Prokaryotes > Bacteria > Actinomycetota > Streptomyces)
Derived from the reference map by orthology, which does not show that the pathway is active here.
Only part of this genome's gene assignments is listed here.

[Reaction sequence 1 (genes listed for only part of it)]
Step 1: dTDP-4-oxo-6-deoxy-D-glucose => dTDP-3,4-dioxo-2,6-dideoxy-D-glucose. dTDP-4-oxo-6-deoxy-D-glucose <=> dTDP-3,4-dioxo-2,6-dideoxy-D-glucose + H2O (R05518, EC 4.2.1.159). Catalysed by dTDP-4-dehydro-6-deoxy-alpha-D-glucopyranose 2,3-dehydratase: J7W19_17605, J7W19_28800.
Step 2: dTDP-3,4-dioxo-2,6-dideoxy-D-glucose => dTDP-4-oxo-2,6-dideoxy-D-glucose. dTDP-3,4-dioxo-2,6-dideoxy-D-glucose + NADPH + H+ <=> dTDP-4-oxo-2,6-dideoxy-D-glucose + NADP+ (R05526, EC 1.1.1.384). Catalysed by dTDP-3,4-didehydro-2,6-dideoxy-alpha-D-glucose 3-reductase: J7W19_17600.
Step 3: dTDP-4-oxo-2,6-dideoxy-D-glucose => dTDP-4-oxo-2,6-dideoxy-L-mannose. Reaction R08597.
Step 4: dTDP-4-oxo-2,6-dideoxy-L-mannose => dTDP-L-olivose. Reaction R06434.

[Reaction sequence 2 (genes listed for only part of it)]
Step 1: D-Glucose 1-phosphate => dTDP-glucose. dTTP + D-Glucose 1-phosphate <=> Diphosphate + dTDP-glucose (R02328, EC 2.7.7.24). Catalysed by glucose-1-phosphate thymidylyltransferase: J7W19_17730, J7W19_31710.
Step 2: dTDP-glucose => dTDP-4-oxo-6-deoxy-D-glucose. dTDP-glucose <=> dTDP-4-oxo-6-deoxy-D-glucose + H2O (R06513, EC 4.2.1.46). Catalysed by dTDP-glucose 4,6-dehydratase: J7W19_01760, rfbB (J7W19_10995), J7W19_17700, rfbB (J7W19_17725).
Step 3: dTDP-4-oxo-6-deoxy-D-glucose => dTDP-4-dehydro-beta-L-rhamnose. Reaction R06514.
Step 4: dTDP-4-dehydro-beta-L-rhamnose => dTDP-L-rhamnose. Reaction R02777.

[Further reactions]
dTDP-3-methyl-4-oxo-2,6-dideoxy-L-allose => dTDP-L-mycarose. dTDP-3-methyl-4-oxo-2,6-dideoxy-L-allose + NADPH + H+ <=> dTDP-L-mycarose + NADP+ (R06436, EC 1.1.1.-). Catalysed by dTDP-4-keto-6-deoxy-L-hexose 4-reductase: J7W19_00840.
dTDP-3,4-dioxo-2,6-dideoxy-D-glucose => dTDP-3-amino-2,3,6-trideoxy-4-keto-D-glucose. dTDP-3,4-dioxo-2,6-dideoxy-D-glucose + L-Glutamate <=> dTDP-3-amino-2,3,6-trideoxy-4-keto-D-glucose + 2-Oxoglutarate (R06631, EC 2.6.1.-). Catalysed by dTDP-3-amino-2,3,6-trideoxy-4-keto-D-glucose/dTDP-3-amino-3,4,6-trideoxy-alpha-D-glucose/dTDP-2,6-dideoxy-D-kanosamine transaminase: J7W19_00830.
dTDP-3-oxo-4,6-dideoxy-D-glucose => dTDP-3-amino-3,4,6-trideoxy-D-glucose. dTDP-3-oxo-4,6-dideoxy-D-glucose + L-Glutamate <=> dTDP-3-amino-3,4,6-trideoxy-D-glucose + 2-Oxoglutarate (R06426, EC 2.6.1.106). Catalysed by dTDP-3-amino-2,3,6-trideoxy-4-keto-D-glucose/dTDP-3-amino-3,4,6-trideoxy-alpha-D-glucose/dTDP-2,6-dideoxy-D-kanosamine transaminase: J7W19_00830.
dTDP-3-oxo-2,6-dideoxy-D-glucose <=> dTDP-2,6-dideoxy-D-kanosamine (R08928). Catalysed by dTDP-3-amino-2,3,6-trideoxy-4-keto-D-glucose/dTDP-3-amino-3,4,6-trideoxy-alpha-D-glucose/dTDP-2,6-dideoxy-D-kanosamine transaminase: J7W19_00830.

Name of this pathway: Polyketide sugar unit biosynthesis - Streptomyces mobaraensis
KEGG pathway smob00523
Class: Metabolism > Metabolism of terpenoids and polyketides
